# Neuroactive ligand signaling - Ctenopharyngodon idella (grass carp)
KEGG pathway cide04082
Organism: Ctenopharyngodon idella (grass carp) (Eukaryotes > Animals > Fishes > Cypriniformes)
The steps and any description are KEGG's general ones. This genome's genes are matched to them by orthology.
Class: Environmental Information Processing > Signaling molecules and interaction

[Interactions and regulation (reference wiring, genes placed by orthology)]
- L-Glutamate is linked to grm1b/grm1a, grm3 group (grm3, grm4, grm6a, grm6b, grm7, grm8b, grm8a), grin3a group (grin3a, grin2ca, grin2da, 127504058 [GRIN1], 127525310 [GRIN1]), gria2a, grik3/grik4 and slc1a1 group (slc1a1, slc1a2b, slc1a9, slc1a2a, slc1a3a, slc1a3b, slc1a6, slc1a7b, slc1a8b, slc1a8a, slc1a7a) (relation type not given).
- grm1b/grm1a activates gnaq and gnas.
- gnaq activates plcb4a group (plcb4a, plcb2, plcb1l, plcb4b, plcb3, 127498080 [PLCB]).
- plcb4a group is linked to prkcab group (prkcab, prkcaa, prkcbb, prkcba, prkcg) via Diacylglycerol.
- gnas activates adcy1b group (adcy1b, adcy1a, adcy2a, adcy2b, adcy3a, adcy5, adcy6b, adcy6a, adcy7, adcy8, adcy9b, adcy9a, 127501758 [ADCY3], si:ch211-132f19.7, si:dkey-206f10.1).
- adcy1b group is linked to prkacbb/prkacab/prkacba via 3',5'-Cyclic AMP.
- grm3 group activates gnb5b group (gnb5b, gnb5a, gnaia, gnai1, gnai2b, gnai3, gnai2a, gnao1a, gnao1b, gnb1b, gnb1a, gnb2, gnb3a, gnb3b, gng3, gng5, gng7, gng10, gngt1, gngt2a, gng13a, gng2, gng12a, gng12b, gnb4b, gnb4a, gng8, 127525480 [GNG4], si:dkey-204f11.64, si:ch211-286b5.5, 127513171 [GNG10]).
- gnb5b group inhibits adcy1b group.
- Calcium cation/Sodium cation is linked to grin3a group (relation type not given).
- Sodium cation is linked to gria2a (relation type not given).
- L-Adrenaline/L-Noradrenaline is linked to adra1d group (adra1d, adra1bb, adra1ba, adra1aa, adra1ab, 127514948 [ADRA1B]), adrb1/adrb2a, adra2a group (adra2a, adra2b, adra2da, adra2db, adra2c, 127507782 [ADRA2B]) and slc6a2 (relation type not given).
- adra1d group activates gna11a/gna11b/gnaq.
- gna11a/gna11b/gnaq activates plcb4a group.
- adra2a group activates gnb5b group.
- adrb1/adrb2a activates gnas.
- L-Adrenaline/L-Noradrenaline is linked to slc18a2/127517603 [SLC18A1_2] (relation type not given).
- Sodium cation/Calcium cation is linked to grik3/grik4 (relation type not given).
- L-Glutamate is linked to slc17a8 group (slc17a8, slc17a7b, slc17a6a, slc17a7a, slc17a6b) (relation type not given).
- Histamine is linked to hrh1 (relation type not given).
- hrh1 activates gna11a/gna11b/gnaq.
- Histamine is linked to slc18a2/127517603 [SLC18A1_2] (relation type not given).
- 4-Aminobutanoate is linked to gabrb1 group (gabrb1, gabrd, gabrb4, 127494528 [GABRA], 127503994 [GABRB]) and slc6a1a group (slc6a1a, slc6a1l, slc6a1b, slc6a11b, slc6a11a, slc6a13, slc6a22.2, slc6a22.1, 127499894 [SLC6A12], si:ch211-132b12.2, 127499903 [SLC6A12], 127511046 [SLC6A13], 127521132 [SLC6A13]) (relation type not given).
- Glycine is linked to glra1/glra3 and slc6a5/slc6a9 (relation type not given).
- Cl- is linked to glra1/glra3 (relation type not given).
- 4-Aminobutanoate is linked to slc32a1/si:dkey-126h10.1 (relation type not given).
- ATP/ADP/UTP is linked to p2ry1 group (p2ry1, p2ry4, p2ry11, si:dkey-78k11.9, 127499991 [P2RY2], 127500069 [P2RY6]) (relation type not given).
- p2ry1 group activates gna11a/gna11b/gnaq.
- ATP is linked to p2ry11 (relation type not given).
- p2ry11 activates gnas.
- Acetylcholine is linked to chrm1b group (chrm1b, chrm1a, chrm3a, chrm5a, chrm5b, 127523589 [CHRM3], 127523590 [CHRM3], 127498922 [CHRM5]), chrm2b group (chrm2b, chrm2a, chrm4b, chrm4a) and chrna3 group (chrna3, chrna4b, chrnb4, chrna6) (relation type not given).
- chrm2b group activates gnb5b group.
- chrm1b group activates gna11a/gna11b/gnaq.
- Glycine is linked to slc32a1/si:dkey-126h10.1 (relation type not given).
- ADP/UDP-glucose is linked to p2ry13/p2ry12 (relation type not given).
- p2ry13/p2ry12 activates gnb5b group.
- ATP is linked to p2rx2/p2rx3b (relation type not given).
- ATP is linked to adora1b/127514476 [ADORA1]/127498035 [ADORA3] (relation type not given).
- adora1b/127514476 [ADORA1]/127498035 [ADORA3] activates gnas.
- Adenosine is linked to adora2aa group (adora2aa, adora2b, 127503406 [ADORA2A], 127525211 [ADORA2A]) (relation type not given).
- adora2aa group activates gnb5b group.
- Sodium cation/Calcium cation is linked to p2rx2/p2rx3b (relation type not given).
- Sodium cation/Calcium cation is linked to chrna3 group (relation type not given).
- pomca/pomcb activates mc3r/mc4r.
- mc3r/mc4r activates gnas.
- ATP is linked to slc17a9b/slc17a9a (relation type not given).
- Dopamine is linked to drd2b/drd3 and slc6a3 (relation type not given).
- drd2b/drd3 activates gnb5b group.
- gnb5b group inhibits adcy5.
- gnal/gnas activates adcy5.
- adcy5 is linked to prkacbb/prkacab/prkacba via 3',5'-Cyclic AMP.
- Dopamine is linked to slc18a2/127517603 [SLC18A1_2] (relation type not given).
- agrp inhibits mc3r/mc4r.
- pomca/pomcb activates ogfrl1 group (ogfrl1, oprk1, oprm1, 127505488 [OPRL1]).
- ogfrl1 group activates gnb5b group.
- pdyn activates ogfrl1 group.
- penka/penkb activates ogfrl1 group.
- pnoca/pnocb activates ogfrl1 group.
- tac1 activates tacr1a.
- tacr1a activates gna11a/gna11b/gnaq.
- Serotonin is linked to htr2ab/htr2cl1/htr2b, htr4 group (htr4, htr6, htr7a, si:dkey-247m21.3, 127511183 [HTR4]), htr1d group (htr1d, htr1ab, htr1aa, htr5aa), 127507724 [HTR3]/127520926 [HTR3] and slc6a4a/slc6a4b (relation type not given).
- htr1d group activates gnb5b group.
- htr4 group activates gnas.
- htr2ab/htr2cl1/htr2b activates gna11a/gna11b/gnaq.
- tac1 activates tacr2.
- tacr2 activates gna11a/gna11b/gnaq.
- tac3a activates 127504530 [TACR3].
- 127504530 [TACR3] activates gna11a/gna11b/gnaq.
- Sodium cation is linked to 127507724 [HTR3]/127520926 [HTR3] (relation type not given).
- Serotonin is linked to slc18a2/127517603 [SLC18A1_2] (relation type not given).

[Genes]
- ache (127516411): acetylcholinesterase [K01049; EC 3.1.1.7]
- prkcab (127508774): protein kinase C alpha type isoform X1 [K02677; EC 2.7.11.13]
- prkcaa (127514577): protein kinase C, alpha, a [K02677; EC 2.7.11.13]
- chrm1b (127512264): muscarinic acetylcholine receptor M1 [K04129]
- chrm1a (127525693): muscarinic acetylcholine receptor M1 [K04129]
- chrm2b (127507682): muscarinic acetylcholine receptor M2 [K04130]
- chrm2a (127510744): muscarinic acetylcholine receptor M2 [K04130]
- chrm3a (127498225): muscarinic acetylcholine receptor M3 [K04131]
- 127523589: muscarinic acetylcholine receptor M3 [K04131]
- 127523590: muscarinic acetylcholine receptor M3 [K04131]
- chrm4b (127507477): muscarinic acetylcholine receptor M4 [K04132]
- chrm4a (127516337): muscarinic acetylcholine receptor M4 [K04132]
- 127498922: muscarinic acetylcholine receptor M5 [K04133]
- chrm5a (127499062): muscarinic acetylcholine receptor M5 [K04133]
- chrm5b (127501877): muscarinic acetylcholine receptor M5 [K04133]
- adra1aa (127518113): adrenoceptor alpha 1Aa [K04135]
- adra1ab (127520385): alpha-1A adrenergic receptor [K04135]
- adra1bb (127494234): adrenoceptor alpha 1Bb [K04136]
- adra1ba (127504267): alpha-1A adrenergic receptor [K04136]
- 127514948: alpha-1A adrenergic receptor-like [K04136]
- adra1d (127511162): alpha-1D adrenergic receptor isoform X1 [K04137]
- adra2a (127520547): adrenergic receptor alpha-2A [K04138]
- 127507782: alpha-2B adrenergic receptor-like [K04139]
- adra2b (127518004): alpha-2B adrenergic receptor [K04139]
- adra2da (127494245): alpha-2Da adrenergic receptor [K04140]
- adra2db (127503187): alpha-2Db adrenergic receptor [K04140]
- adra2c (127519957): alpha-2C adrenergic receptor [K04140]
- adrb1 (127523295): adrenergic receptor beta-1 [K04141]
- adrb2a (127494601): adrenoceptor beta 2, surface a [K04142]
- drd2b (127513277): dopamine receptor D2b [K04145]
- drd3 (127506501): dopamine receptor D3 [K04146]
- hrh1 (127522953): histamine receptor H1 [K04149]
- htr1d (127498674): 5-hydroxytryptamine receptor 1D [K04153]
- htr1ab (127503690): 5-hydroxytryptamine (serotonin) receptor 1A b [K04153]
- htr1aa (127518094): 5-hydroxytryptamine (serotonin) receptor 1A a [K04153]
- htr2ab (127514370): 5-hydroxytryptamine receptor 2A [K04157]
- htr2cl1 (127516271): 5-hydroxytryptamine (serotonin) receptor 2C, G protein-coupled-like 1 isoform X1 [K04157]
- htr2b (127521974): 5-hydroxytryptamine receptor 2B [K04157]
- htr4 (127494314): 5-hydroxytryptamine receptor 4 [K04160]
- si:dkey-247m21.3 (127503695): 5-hydroxytryptamine receptor 4 [K04160]
- 127511183: 5-hydroxytryptamine receptor 4 [K04160]
- htr5aa (127498570): 5-hydroxytryptamine (serotonin) receptor 5A, genome duplicate a [K04161]
- htr6 (127504636): 5-hydroxytryptamine receptor 6 [K04162]
- htr7a (127499104): 5-hydroxytryptamine receptor 7 [K04163]
- mc3r (127517354): melanocortin 3 receptor [K04201]
- mc4r (127505716): melanocortin 4 receptor [K04202]
- oprk1 (127505302): kappa-type opioid receptor [K04214]
- oprm1 (127524465): mu-type opioid receptor [K04215]
- 127505488: LOW QUALITY PROTEIN: delta-type opioid receptor [K04216]
- tacr1a (127512052): tachykinin receptor 1a isoform X1 [K04222]
- tacr2 (127524900): tachykinin receptor 2 [K04223]
- 127504530: neuromedin-K receptor isoform X1 [K04224]
- 127514476: adenosine receptor A1 isoform X1 [K04265]
- adora1b (127518012): adenosine receptor A1b [K04265]
- 127503406: adenosine receptor A2b-like [K04266]
- adora2aa (127517288): adenosine A2a receptor a [K04266]
- 127525211: adenosine receptor A2b-like [K04266]
- adora2b (127512677): adenosine receptor A2b [K04267]
- 127498035: adenosine receptor A3 [K04268]
- 127499991: P2Y purinoceptor 2-like [K04269]
- p2ry1 (127500165): P2Y purinoceptor 1 [K04270]
- si:dkey-78k11.9 (127504857): P2Y purinoceptor 1 [K04270]
- p2ry4 (127494846): P2Y purinoceptor 4 [K04271]
- 127500069: P2Y purinoceptor 6 [K04272]
- p2ry12 (127496091): P2Y purinoceptor 12 [K04298]
- prkacbb (127506489): protein kinase, cAMP-dependent, catalytic, beta b [K04345; EC 2.7.11.11]
- prkacab (127519370): cAMP-dependent protein kinase catalytic subunit alpha [K04345; EC 2.7.11.11]
- prkacba (127522428): protein kinase, cAMP-dependent, catalytic, beta a [K04345; EC 2.7.11.11]
- gng12a (127496838): guanine nucleotide-binding protein G(I)/G(S)/G(O) subunit gamma-12a [K04347]
- gng12b (127515001): guanine nucleotide-binding protein G(I)/G(S)/G(O) subunit gamma-12 [K04347]
- gnao1a (127499329): guanine nucleotide binding protein (G protein), alpha activating activity polypeptide O, a isoform X1 [K04534]
- gnao1b (127516045): guanine nucleotide binding protein (G protein), alpha activating activity polypeptide O, b [K04534]
- gnb1b (127514317): guanine nucleotide binding protein (G protein), beta polypeptide 1b [K04536]
- gnb1a (127517347): guanine nucleotide-binding protein G(I)/G(S)/G(T) subunit beta-1 [K04536]
- gnb2 (127512360): guanine nucleotide-binding protein G(I)/G(S)/G(T) subunit beta-2 [K04537]
- gnb4b (127522290): guanine nucleotide binding protein (G protein), beta polypeptide 4b [K04538]
- gnb4a (127524153): guanine nucleotide-binding protein subunit beta-4 [K04538]
- gnb5b (127499875): guanine nucleotide-binding protein subunit beta-5b isoform X1 [K04539]
- gnb5a (127507122): guanine nucleotide-binding protein subunit beta-5a [K04539]
- gng3 (127504071): guanine nucleotide-binding protein G(I)/G(S)/G(O) subunit gamma-3 [K04540]
- 127525480: guanine nucleotide-binding protein G(I)/G(S)/G(O) subunit gamma-4 [K04541]
- si:dkey-204f11.64 (127508393): guanine nucleotide-binding protein G(I)/G(S)/G(O) subunit gamma-10 [K04542]
- si:ch211-286b5.5 (127513286): guanine nucleotide-binding protein G(I)/G(S)/G(O) subunit gamma-5 [K04542]
- gng5 (127525387): guanine nucleotide-binding protein G(I)/G(S)/G(O) subunit gamma-5 [K04542]
- gng7 (127497767): guanine nucleotide-binding protein G(I)/G(S)/G(O) subunit gamma-7 [K04543]
- gng8 (127503826): guanine nucleotide-binding protein G(I)/G(S)/G(O) subunit gamma-8 [K04544]
- gng10 (127512737): guanine nucleotide-binding protein G(I)/G(S)/G(O) subunit gamma-10 [K04545]
- 127513171: guanine nucleotide-binding protein G(I)/G(S)/G(O) subunit gamma-10-like [K04545]
- gng13a (127519864): guanine nucleotide-binding protein G(I)/G(S)/G(O) subunit gamma-13a [K04547]
- gngt1 (127501374): guanine nucleotide-binding protein G(T) subunit gamma-T1 [K04548]
- gngt2a (127509801): guanine nucleotide-binding protein G(I)/G(S)/G(O) subunit gamma-T2a [K04549]
- grm1b (127498452): metabotropic glutamate receptor 1b isoform X1 [K04603]
- grm1a (127502626): metabotropic glutamate receptor 1 isoform X1 [K04603]
- grm3 (127500063): metabotropic glutamate receptor 3 [K04606]
- grm4 (127513963): metabotropic glutamate receptor 4 [K04607]
- grm6a (127518052): glutamate receptor, metabotropic 6a isoform X1 [K04608]
- grm6b (127522235): glutamate receptor, metabotropic 6b [K04608]
- grm7 (127520505): metabotropic glutamate receptor 7 isoform X1 [K04609]
- grm8b (127507610): glutamate receptor, metabotropic 8b isoform X1 [K04610]
- grm8a (127511514): glutamate receptor, metabotropic 8a isoform X1 [K04610]
- gnaia (127507246): guanine nucleotide binding protein (G protein), alpha inhibiting activity polypeptide a [K04630]
- gnai1 (127510531): guanine nucleotide-binding protein G(i) subunit alpha-1 [K04630]
- gnai2b (127514908): guanine nucleotide-binding protein G(i) subunit alpha-2b [K04630]
- gnai3 (127517710): guanine nucleotide-binding protein G(i) subunit alpha [K04630]
- gnai2a (127522291): guanine nucleotide-binding protein G(i) subunit alpha-2a [K04630]
- gnas (127513968): guanine nucleotide-binding protein G(s) subunit alpha isoform X1 [K04632]
- gnal (127506341): guanine nucleotide-binding protein G(olf) subunit alpha isoform X1 [K04633]
- gnaq (127513346): guanine nucleotide-binding protein G(q) subunit alpha [K04634]
- gna11a (127520230): guanine nucleotide-binding protein subunit alpha-11a isoform X1 [K04635]
- gna11b (127522861): guanine nucleotide-binding protein subunit alpha-11b [K04635]
- chrna3 (127500229): nicotinic acetylcholine receptor alpha-3 [K04805]
- chrna4b (127522990): nicotinic acetylcholine receptor alpha-4 [K04806]
- chrna6 (127518543): nicotinic acetylcholine receptor alpha-6 [K04808]
- chrnb4 (127500227): nicotinic acetylcholine receptor beta-4 [K04815]
- 127507724: 5-hydroxytryptamine receptor 3A-like [K04819]
- 127520926: LOW QUALITY PROTEIN: 5-hydroxytryptamine receptor 3A [K04819]
- slc6a1a (127505239): sodium- and chloride-dependent GABA transporter 1a [K05034]
- slc6a1l (127510933): sodium- and chloride-dependent GABA transporter 1 [K05034]
- slc6a1b (127522553): sodium- and chloride-dependent GABA transporter 1b [K05034]
- slc6a2 (127516485): sodium-dependent noradrenaline transporter [K05035]
- slc6a3 (127497960): sodium-dependent dopamine transporter [K05036]
- slc6a4a (127495302): solute carrier family 6 member 4a [K05037]
- slc6a4b (127513588): solute carrier family 6 member 4b [K05037]
- slc6a5 (127516633): sodium- and chloride-dependent glycine transporter 2 isoform X1 [K05038]
- slc6a9 (127525161): sodium- and chloride-dependent glycine transporter 1 isoform X1 [K05038]
- slc6a11b (127522552): sodium- and chloride-dependent GABA transporter 3 [K05044]
- 127499894: sodium- and chloride-dependent GABA transporter 2-like [K05045]
- si:ch211-132b12.2 (127499895): sodium- and chloride-dependent GABA transporter 2 isoform X1 [K05045]
- 127499903: sodium- and chloride-dependent GABA transporter 2-like isoform X1 [K05045]
- slc6a11a (127514022): solute carrier family 6 member 11a [K05045]
- slc6a13 (127507701): sodium- and chloride-dependent GABA transporter 2 [K05046]
- 127511046: sodium- and chloride-dependent GABA transporter 2-like [K05046]
- slc6a22.2 (127514093): solute carrier family 6 member 22, tandem duplicate 2 isoform X1 [K05046]
- slc6a22.1 (127514094): solute carrier family 6 member 22, tandem duplicate 1 isoform X1 [K05046]
- 127521132: sodium- and chloride-dependent GABA transporter 2-like [K05046]
- 127494528: gamma-aminobutyric acid receptor subunit alpha-2 isoform X1 [K05175]
- 127503994: gamma-aminobutyric acid receptor subunit beta-2 isoform X1 [K05181]
- gabrb1 (127524552): gamma-aminobutyric acid receptor subunit beta-1 isoform X1 [K05181]
- gabrd (127517974): gamma-aminobutyric acid receptor subunit delta [K05184]
- gabrb4 (127504099): gamma-aminobutyric acid receptor subunit theta [K05192]
- glra1 (127494636): glycine receptor alpha-1 [K05193]
- glra3 (127518424): glycine receptor alpha-3 [K05195]
- gria2a (127516231): glutamate receptor 2a isoform X1 [K05198]
- grik3 (127497542): glutamate receptor, ionotropic kainate 3 [K05203]
- grik4 (127494917): glutamate receptor, ionotropic kainate 4 [K05204]
- 127504058: glutamate receptor ionotropic, NMDA 1-like isoform X1 [K05208]
- 127525310: glutamate receptor ionotropic, NMDA 1-like isoform X1 [K05208]
- grin2ca (127507515): glutamate receptor, ionotropic, N-methyl D-aspartate 2Ca [K05211]
- grin2da (127501508): glutamate receptor ionotropic, NMDA 2D [K05212]
- grin3a (127521084): glutamate receptor ionotropic, NMDA 3A [K05213]
- p2rx2 (127513263): P2X purinoceptor 2 [K05216]
- p2rx3b (127517320): P2X purinoceptor 3b [K05217]
- pomca (127498817): proopiomelanocortin a isoform X1 [K05228]
- pomcb (127502327): proopiomelanocortin b [K05228]
- agrp (127515963): agouti-related protein [K05231]
- tac1 (127500608): protachykinin-1 [K05239]
- tac3a (127505118): tachykinin-3a [K05240]
- slc1a1 (127515649): excitatory amino acid transporter 3 [K05612]
- slc1a2b (127507813): excitatory amino acid transporter 2b isoform X1 [K05613]
- slc1a9 (127509091): solute carrier family 1 member 9 isoform X1 [K05613]
- slc1a2a (127516365): excitatory amino acid transporter 2a [K05613]
- slc1a3a (127512890): solute carrier family 1 member 3a [K05614]
- slc1a3b (127521560): solute carrier family 1 member 3b [K05614]
- slc1a6 (127522566): excitatory amino acid transporter 4 [K05617]
- slc1a7b (127505478): solute carrier family 1 member 7b [K05618]
- slc1a8b (127507015): solute carrier family 1 member 8b isoform X1 [K05618]
- slc1a8a (127522708): LOW QUALITY PROTEIN: excitatory amino acid transporter 5 [K05618]
- slc1a7a (127525061): solute carrier family 1 member 7a isoform X1 [K05618]
- 127498080: phosphatidylinositol phospholipase C, beta [K05858; EC 3.1.4.11]
- plcb4a (127498081): phosphatidylinositol phospholipase C, beta [K05858; EC 3.1.4.11]
- plcb2 (127498831): phosphatidylinositol phospholipase C, beta [K05858; EC 3.1.4.11]
- plcb1l (127501913): phosphatidylinositol phospholipase C, beta [K05858; EC 3.1.4.11]
- plcb4b (127501914): phosphatidylinositol phospholipase C, beta [K05858; EC 3.1.4.11]
- plcb3 (127516205): phosphatidylinositol phospholipase C, beta [K05858; EC 3.1.4.11]
- gnb3a (127497554): guanine nucleotide-binding protein G(I)/G(S)/G(T) subunit beta-3a [K07825]
- gnb3b (127501461): guanine nucleotide-binding protein G(I)/G(S)/G(T) subunit beta-3b [K07825]
- gng2 (127524752): guanine nucleotide-binding protein G(I)/G(S)/G(O) subunit gamma-2 [K07826]
- adcy1b (127501836): adenylate cyclase 1 [K08041; EC 4.6.1.1]
- adcy1a (127502168): adenylate cyclase 1 [K08041; EC 4.6.1.1]
- adcy2a (127497118): adenylate cyclase 2 [K08042; EC 4.6.1.1]
- adcy2b (127500508): adenylate cyclase 2 [K08042; EC 4.6.1.1]
- adcy3a (127496915): adenylate cyclase 3 [K08043; EC 4.6.1.1]
- 127501758: adenylate cyclase 3 [K08043; EC 4.6.1.1]
- adcy5 (127518999): adenylate cyclase 5 [K08045; EC 4.6.1.1]
- adcy6b (127504834): adenylate cyclase 6 [K08046; EC 4.6.1.1]
- adcy6a (127504871): adenylate cyclase 6 [K08046; EC 4.6.1.1]
- adcy7 (127515179): adenylate cyclase 7 [K08047; EC 4.6.1.1]
- adcy8 (127495274): adenylate cyclase 8 [K08048; EC 4.6.1.1]
- si:ch211-132f19.7 (127499075): adenylate cyclase type 8 [K08048; EC 4.6.1.1]
- si:dkey-206f10.1 (127502320): adenylate cyclase type 8 isoform X1 [K08048; EC 4.6.1.1]
- adcy9b (127507826): adenylate cyclase 9 [K08049; EC 4.6.1.1]
- adcy9a (127520673): adenylate cyclase 9 [K08049; EC 4.6.1.1]
- slc18a2 (127498990): synaptic vesicular amine transporter isoform X1 [K08155]
- 127517603: chromaffin granule amine transporter [K08155]
- p2ry11 (127510230): P2Y purinoceptor 11 [K08387]
- p2ry13 (127495992): P2Y purinoceptor 13 [K08388]
- slc17a8 (127499806): vesicular glutamate transporter 3 [K12302]
- slc17a7b (127506049): vesicular glutamate transporter 1 isoform X1 [K12302]
- slc17a6a (127507578): vesicular glutamate transporter 2.2 [K12302]
- slc17a7a (127508486): solute carrier family 17 member 7a [K12302]
- slc17a6b (127516833): vesicular glutamate transporter 2.1 [K12302]
- slc17a9b (127504508): solute carrier family 17 member 9b [K12303]
- slc17a9a (127518038): solute carrier family 17 member 9 isoform X1 [K12303]
- 127519195: LOW QUALITY PROTEIN: high affinity choline transporter 1 [K14387]
- slc5a7a (127520811): high affinity choline transporter 1 [K14387]
- slc18a3b (127523203): probable vesicular acetylcholine transporter-B [K14636]
- slc18a3a (127525034): probable vesicular acetylcholine transporter-A [K14636]
- si:dkey-126h10.1 (127502985): vesicular inhibitory amino acid transporter [K15015]
- slc32a1 (127513940): vesicular inhibitory amino acid transporter [K15015]
- pdyn (127504730): proenkephalin-B [K15840]
- penka (127505395): proenkephalin a [K18832]
- penkb (127516764): proenkephalin b [K18832]
- prkcbb (127509047): protein kinase C beta type isoform X1 [K19662; EC 2.7.11.13]
- prkcba (127525757): protein kinase C, beta a isoform X2 [K19662; EC 2.7.11.13]
- prkcg (127497283): LOW QUALITY PROTEIN: protein kinase C alpha type [K19663; EC 2.7.11.13]
- pnoca (127499092): prepronociceptin isoform X1 [K25696]
- pnocb (127502384): prepronociceptin b [K25696]
- ogfrl1 (127525210): opioid growth factor receptor-like protein 1 isoform X1 [K27951]
